Alanine, aspartate and glutamate metabolism in Pyrobaculum islandicum DSM 4184
Subsystem of KBase model GCF_000015205.1, a genome-scale metabolic model of Pyrobaculum islandicum DSM 4184. It holds 9 reactions and 10 genes.
The model file names no subsystems; reactions are grouped by the subsystem or pathway that their identifiers have in BiGG, VMH, KEGG or MetaCyc, so a group may be only a fragment of its pathway.

1. L-Alanine:NAD+ oxidoreductase (deaminating) (rxn00278_c0), EC 1.4.1.1
   NADH + NH3 + Pyruvate + H+ → H2O + NAD + L-Alanine  (cytosol)

2. L-aspartate:L-glutamine amido-ligase (AMP-forming) (rxn00416_c0), EC 6.3.5.4
   H2O + ATP + L-Aspartate + L-Glutamine → PPi + AMP + L-Glutamate + 2 H+ + L-Asparagine  (cytosol)
   Genes: PISL_RS07445

3. L-glutamine:D-fructose-6-phosphate isomerase (deaminating) (rxn00555_c0), EC 2.6.1.16
   L-Glutamine + D-fructose-6-phosphate ⇌ L-Glutamate + D-Glucosamine phosphate  (cytosol)
   Genes: glmS

4. L-Glutamate:NAD+ oxidoreductase (deaminating) (rxn00182_c0), EC 1.4.1.2, 1.4.1.3, 1.4.1.4
   H2O + NAD + L-Glutamate ⇌ NADH + NH3 + 2-Oxoglutarate + H+  (cytosol)
   Genes: PISL_RS09320 and PISL_RS05060

5. L-Glutamate:NADP+ oxidoreductase (transaminating) (rxn00085_c0), EC 1.4.1.13
   NADP + 2 L-Glutamate ⇌ NADPH + 2-Oxoglutarate + L-Glutamine + H+  (cytosol)
   Genes: PISL_RS09300 and PISL_RS09295 and PISL_RS02045

6. L-Glutamate:ammonia ligase (ADP-forming) (rxn00187_c0), EC 6.3.1.2
   ATP + NH3 + L-Glutamate → ADP + Phosphate + L-Glutamine + H+  (cytosol)
   Genes: PISL_RS00750

7. L-Aspartate:2-oxoglutarate aminotransferase (rxn00260_c0), EC 2.6.1.1
   L-Glutamate + Oxaloacetate → 2-Oxoglutarate + L-Aspartate  (cytosol)

8. L-Citrulline:L-aspartate ligase (AMP-forming) (rxn01434_c0), EC 6.3.4.5
   ATP + L-Aspartate + Citrulline ⇌ PPi + AMP + 2 H+ + L-Argininosuccinate  (cytosol)
   Genes: PISL_RS01450

9. 2-(Nomega-L-arginino)succinate arginine-lyase (fumarate-forming) (rxn00802_c0), EC 4.3.2.1
   L-Argininosuccinate ⇌ L-Arginine + Fumarate  (cytosol)
   Genes: argH

Genes: PISL_RS07445, argH, glmS, PISL_RS09320, PISL_RS05060, PISL_RS00750, PISL_RS01450, PISL_RS09300, PISL_RS09295, PISL_RS02045